Tricarboxylic acid cycle in Sinocyclocheilus grahami

Class: Carbohydrate metabolism. Proteins placed by automatic annotation (unreviewed entries).

Sub-pathway: isocitrate from oxaloacetate
Step 2 of 2: aconitate hydratase (EC 4.2.1.3). Genes: LOC107554054 (A0A672Q7S8), aco2 (A0A672SW92)
  citrate = D-threo-isocitrate [RHEA:10336]

Sub-pathway: succinate from succinyl-CoA (ligase route)
Step 1 of 1: succinate--CoA ligase (ADP-forming) (EC 6.2.1.5). Genes: LOC107584790 (A0A672P2U1), sucla2 (A0A672T0W0)
  succinate + ATP + CoA = succinyl-CoA + ADP + phosphate [RHEA:17661]
Step 1 of 1: succinate--CoA ligase (ADP-forming) (EC 6.2.1.5); succinate--CoA ligase (GDP-forming) (EC 6.2.1.4). Genes: suclg1 (A0A672Q713)
  succinate + ATP + CoA = succinyl-CoA + ADP + phosphate [RHEA:17661]
  GTP + succinate + CoA = succinyl-CoA + GDP + phosphate [RHEA:22120]
Step 1 of 1: succinate--CoA ligase (GDP-forming) (EC 6.2.1.4). Genes: suclg2 (A0A672PSV2)
  GTP + succinate + CoA = succinyl-CoA + GDP + phosphate [RHEA:22120]

Sub-pathway: fumarate from succinate (eukaryal route)
Step 1 of 1: succinate dehydrogenase (EC 1.3.5.1). Genes: ENSSGRG00000033502.1 (A0A672PMK7)
  a quinone + succinate = fumarate + a quinol [RHEA:40523]
Step 1 of 1: succinate dehydrogenase (EC 1.3.5.1). Genes: LOC107591143 (A0A672JVK5), LOC107593926 (A0A672LFY7), sdhb (A0A672Q6K9)
  a quinone + succinate = fumarate + a quinol [RHEA:40523]
  (R)-malate + a quinone = enol-oxaloacetate + a quinol [RHEA:79827]
  (S)-malate + a quinone = enol-oxaloacetate + a quinol [RHEA:79831]
Step 1 of 1: succinate dehydrogenase (EC 1.3.5.1). Genes: LOC107591143 (A0A672JS74), LOC107593926 (A0A672LKY4)
  a quinone + succinate = fumarate + a quinol [RHEA:40523]
  (S)-malate + a quinone = enol-oxaloacetate + a quinol [RHEA:79831]
  (R)-malate + a quinone = enol-oxaloacetate + a quinol [RHEA:79827]
Step 1 of 1: succinate dehydrogenase (EC 1.3.5.1). Genes: sdha (A0A672NQM6)
  (R)-malate + a quinone = enol-oxaloacetate + a quinol [RHEA:79827]
  (S)-malate + a quinone = enol-oxaloacetate + a quinol [RHEA:79831]
  a ubiquinone + succinate = a ubiquinol + fumarate [RHEA:13713]
Step 1 of 1: succinate dehydrogenase (EC 1.3.5.1). Genes: sdha (A0A672NP23)
  (S)-malate + a quinone = enol-oxaloacetate + a quinol [RHEA:79831]
  (R)-malate + a quinone = enol-oxaloacetate + a quinol [RHEA:79827]
  a ubiquinone + succinate = a ubiquinol + fumarate [RHEA:13713]

Sub-pathway: (S)-malate from fumarate
Step 1 of 1: fumarate hydratase (EC 4.2.1.2). Genes: LOC107595190 (A0A672PM72), fh (A0A672PWU9)
  (S)-malate = fumarate + H2O [RHEA:12460]

Not placed at a step:
Other members. Genes: ENSSGRG00000052684.1 (A0A672SW62)
